4 hydroxyphenylacetate catabolism in Gluconobacter morbifer G707
Subsystem of EMBL GEMs Gluconobacter morbifer G707, a genome-scale metabolic model of Gluconobacter morbifer G707. It holds 5 reactions and 1 gene.
The model file names no subsystems; reactions are grouped by the subsystem or pathway that their identifiers have in BiGG, VMH, KEGG or MetaCyc, so a group may be only a fragment of its pathway.

1. 5 carboxymethyl 2 hydroxymuconate delta isomerase, EC 5.3.3.10
   5-Carboxymethyl-2-hydroxymuconate → 5-Carboxy-2-oxohept-3-enedioate  (cytosol)

2. 5 carboxy 2 oxohept 3 enedioate decarboxylation
   H+ + 5-Carboxy-2-oxohept-3-enedioate → CO2 + 2-Hydroxyhepta-2-4-dienedioate  (cytosol)
   Genes: WP_008851852.1

3. 2hh24dd hydratase
   H2O + 2-Hydroxyhepta-2-4-dienedioate → 4-Hydroxy-2-ketopimelate  (cytosol)

4. 4h2kpi Lyase, EC 4.1.2.52
   4-Hydroxy-2-ketopimelate → Pyruvate + Succinic semialdehyde  (cytosol)

5. 3 4 dihydroxyphenylacetate 2 3 dioxygenase, EC 1.13.11.15
   O2 + 3-4-Dihydroxyphenylacetate → H+ + 2-Hydroxy-5-carboxymethylmuconate-Semialdehyde  (cytosol)